# Fanconi anemia pathway - Mauremys reevesii (Reeves's turtle)
KEGG pathway mrv03460
Organism: Mauremys reevesii (Reeves's turtle) (Eukaryotes > Animals > Reptiles > Testudines)
Derived from the reference map by orthology, which does not show that the pathway is active here.
Class: Genetic Information Processing > Replication and repair

The Fanconi anemia pathway is required for the efficient repair of damaged DNA, especially interstrand cross-links (ICLs). DNA ICL is directly recognized by FANCM and associated proteins, that recruit the FA core complex. The FA core complex monoubiquitinates FANCD2 and FANCI. The monoubiquitinated FANCD2/FANCI becomes an active form and interacts with a series of DNA repair proteins and facilitates downstream repair pathways. Fanconi anemia is caused by mutations in one of at least 13 FA genes and is characterized by congenital growth abnormalities, bone marrow failure and cancer predisposition.

## Interactions and regulation (reference wiring, genes placed by orthology)
- The complex of ATRIP + ATR phosphorylates FANCM, FANCA, FANCG and FANCI.
- FANCM binds FAAP24 and CENPS/CENPX.
- FAAP24 binds TELO2.
- TELO2 activates ATR.
- ATR phosphorylates BRCA1.
- The complex of USP1 + WDR48 inhibits FANCL.
- The complex of FANCM + FANCG + FANCL + FAAP100 + FANCA + FANCB + UBE2T + CENPS/CENPX + FANCC + FAAP24 + HES1/HES4 + FANCF ubiquitinates FANCI and FANCD2.
- FANCD2 activates BRCA2 and FAN1.
- BRCA2 activates RAD51.
- FAN1 activates the complex of MLH1 + PMS2.
- The complex of BLM + RMI1 + RMI2 + TOP3A/TOP3B binds FANCM and RPA1/RPA2/RPA3.
- BRIP1 binds the complex of PALB2 + BRCA2.
- BRIP1 activates the complex of MLH1 + PMS2.
- The complex of PALB2 + BRCA2 activates RAD51C.

## Genes
- REV3L (120400591): DNA polymerase zeta [K02350; EC 2.7.7.7]
- TOP3A (120373257): DNA topoisomerase III [K03165; EC 5.6.2.1]
- TOP3B (120386093): DNA topoisomerase III [K03165; EC 5.6.2.1]
- POLH (120401518): DNA polymerase eta [K03509; EC 2.7.7.7]
- POLI (120407847): DNA polymerase iota [K03510; EC 2.7.7.7]
- POLK (120407394): DNA polymerase kappa [K03511; EC 2.7.7.7]
- REV1 (120400889): DNA repair protein REV1 [K03515; EC 2.7.7.-]
- RAD51 (120402852): DNA repair protein RAD51 homolog 1 [K04482]
- HES1 (120371420): transcription factor HES-1 [K06054]
- HES4 (120387630): transcription factor HES-4 [K06054]
- ATR (120371458): serine/threonine-protein kinase ATR isoform X1 [K06640; EC 2.7.11.1]
- RPA1 (120387238): replication protein A 70 kDa DNA-binding subunit isoform X1 [K07466]
- MLH1 (120397175): DNA mismatch repair protein MLH1 [K08734]
- BRCA2 (120372195): breast cancer type 2 susceptibility protein isoform X1 [K08775]
- MUS81 (120409446): crossover junction endonuclease MUS81 [K08991; EC 3.1.22.-]
- SLX4 (120373657): structure-specific endonuclease subunit SLX4 isoform X1 [K10484]
- BRCA1 (120392042): breast cancer type 1 susceptibility protein [K10605; EC 2.3.2.27]
- FANCL (120400795): E3 ubiquitin-protein ligase FANCL isoform X1 [K10606; EC 2.3.2.27]
- RPA2 (120389111): replication factor A2 [K10739]
- RPA3 (120397374): replication factor A3 [K10740]
- ERCC4 (120373749): DNA excision repair protein ERCC-4 [K10848; EC 3.1.-.-]
- ERCC1 (120388112): DNA excision repair protein ERCC-1 [K10849]
- PMS2 (120374035): DNA mismatch repair protein PMS2 [K10858]
- RAD51C (120387512): RAD51-like protein 2 [K10870]
- EME2 (120373441): crossover junction endonuclease EME2 [K10883]
- FANCA (120384621): fanconi anemia group A protein [K10888]
- FANCB (120395739): fanconi anemia group B protein [K10889]
- FANCC (120407915): fanconi anemia group C protein [K10890]
- FANCD2 (120408960): fanconi anemia group D2 protein [K10891]
- FANCF (120404239): fanconi anemia group F protein [K10893]
- FANCG (120407523): fanconi anemia group G protein [K10894]
- FANCI (120373456): fanconi anemia group I protein [K10895]
- FANCM (120403928): fanconi anemia group M protein [K10896]
- PALB2 (120373017): partner and localizer of BRCA2 [K10897]
- FAAP24 (120384583): fanconi anemia-associated protein [K10898]
- BLM (120373890): bloom syndrome protein [K10901; EC 5.6.2.4]
- ATRIP (120409549): ATR interacting protein [K10905]
- RMI1 (120407339): RecQ-mediated genome instability protein 1 [K10990]
- FAAP100 (120383755): fanconi anemia core complex 100 kDa subunit [K10993]
- TELO2 (120373511): telomere length regulation protein [K11137]
- CENPS (120387806): centromere protein S [K11511]
- USP1 (120370317): ubiquitin carboxyl-terminal hydrolase 1 [K11832; EC 3.4.19.12]
- UBE2T (120404426): ubiquitin-conjugating enzyme E2 T [K13960; EC 2.3.2.23]
- SLX1A (120403736): structure-specific endonuclease subunit SLX1 [K15078; EC 3.6.1.-]
- CENPX (120383620): centromere protein X [K15360]
- WDR48 (120397851): WD repeat-containing protein 48 [K15361]
- BRIP1 (120387305): fanconi anemia group J protein [K15362; EC 5.6.2.3]
- FAN1 (120373972): fanconi-associated nuclease 1 [K15363; EC 3.1.21.-, 3.1.4.1]
- RMI2 (120373770): RecQ-mediated genome instability protein 2 [K15365]
- POLN (120405676): DNA polymerase nu [K16618; EC 2.7.7.7]
